# Amino sugar and nucleotide sugar metabolism - Acinetobacter johnsonii
KEGG pathway ajo00520
Organism: Acinetobacter johnsonii (Prokaryotes > Bacteria > other Gammaproteobacteria > Acinetobacter)
Derived from the reference map by orthology, which does not show that the pathway is active here.
Class: Metabolism > Glycan biosynthesis and metabolism

UDP-MurNAc biosynthesis, Fru-6P => UDP-MurNAc (module M00995, complete in this genome):
Step 1: D-Fructose 6-phosphate => D-Glucosamine 6-phosphate. L-Glutamine + D-Fructose 6-phosphate <=> L-Glutamate + D-Glucosamine 6-phosphate (R00768, EC 2.6.1.16). Catalysed by glutamine---fructose-6-phosphate transaminase (isomerizing): RZ95_16525.
Step 2: D-Glucosamine 6-phosphate <=> alpha-D-Glucosamine 1-phosphate. alpha-D-Glucosamine 1-phosphate <=> D-Glucosamine 6-phosphate (R02060, EC 5.4.2.10). Catalysed by phosphoglucosamine mutase: glmM (RZ95_00735).
Step 3: alpha-D-Glucosamine 1-phosphate => N-Acetyl-alpha-D-glucosamine 1-phosphate. Acetyl-CoA + alpha-D-Glucosamine 1-phosphate <=> CoA + N-Acetyl-alpha-D-glucosamine 1-phosphate (R05332, EC 2.3.1.157). Catalysed by bifunctional UDP-N-acetylglucosamine pyrophosphorylase / glucosamine-1-phosphate N-acetyltransferase: glmU (RZ95_16520).
Step 4: N-Acetyl-alpha-D-glucosamine 1-phosphate => UDP-N-acetyl-alpha-D-glucosamine. UTP + N-Acetyl-alpha-D-glucosamine 1-phosphate <=> Diphosphate + UDP-N-acetyl-alpha-D-glucosamine (R00416, EC 2.7.7.23). Catalysed by bifunctional UDP-N-acetylglucosamine pyrophosphorylase / glucosamine-1-phosphate N-acetyltransferase: glmU.
Step 5: UDP-N-acetyl-alpha-D-glucosamine => UDP-N-acetyl-3-(1-carboxyvinyl)-D-glucosamine. Phosphoenolpyruvate + UDP-N-acetyl-alpha-D-glucosamine <=> UDP-N-acetyl-3-(1-carboxyvinyl)-D-glucosamine + Orthophosphate (R00660, EC 2.5.1.7). Catalysed by UDP-N-acetylglucosamine 1-carboxyvinyltransferase: RZ95_13710.
Step 6: UDP-N-acetyl-3-(1-carboxyvinyl)-D-glucosamine => UDP-N-acetylmuramate. UDP-N-acetylmuramate + NAD+ <=> UDP-N-acetyl-3-(1-carboxyvinyl)-D-glucosamine + NADH + H+ (R03191, EC 1.3.1.98). Catalysed by UDP-N-acetylmuramate dehydrogenase: RZ95_07815. Alternatively: UDP-N-acetylmuramate + NADP+ <=> UDP-N-acetyl-3-(1-carboxyvinyl)-D-glucosamine + NADPH + H+ (R03192, EC 1.3.1.98). Catalysed by UDP-N-acetylmuramate dehydrogenase: RZ95_07815.

UDP-MurNAc biosynthesis, anhMurNAc => UDP-MurNAc (module M00996, complete in this genome):
Step 1: 1,6-Anhydro-N-acetyl-beta-muramate => N-Acetylmuramic acid 6-phosphate. ATP + 1,6-Anhydro-N-acetyl-beta-muramate + H2O <=> ADP + N-Acetylmuramic acid 6-phosphate (R12755, EC 2.7.1.170). Catalysed by anhydro-N-acetylmuramic acid kinase: RZ95_16895.
Step 2: N-Acetylmuramic acid 6-phosphate => N-Acetylmuramate. N-Acetylmuramic acid 6-phosphate + H2O <=> N-Acetylmuramate + Orthophosphate (R11785, EC 3.1.3.105). Catalysed by N-acetyl-D-muramate 6-phosphate phosphatase: RZ95_16745.
Step 3: N-Acetylmuramate => N-Acetylmuramic acid alpha-1-phosphate. N-Acetylmuramate + ATP <=> N-Acetylmuramic acid alpha-1-phosphate + ADP (R11024, EC 2.7.1.221). Catalysed by N-acetylmuramate 1-kinase: RZ95_07500.
Step 4: N-Acetylmuramic acid alpha-1-phosphate => UDP-N-acetylmuramate. N-Acetylmuramic acid alpha-1-phosphate + UTP <=> UDP-N-acetylmuramate + Diphosphate (R11025, EC 2.7.7.99). Catalysed by N-acetyl-alpha-D-muramate 1-phosphate uridylyltransferase: RZ95_07505.

UDP-Glc biosynthesis, Glc => UDP-Glc (module M00549, partly present):
Step 1: alpha-D-Glucose => alpha-D-Glucose 6-phosphate. Reaction R01786 or R02189. No gene is listed for this step.
Step 2: alpha-D-Glucose 6-phosphate <=> D-Glucose 1-phosphate. D-Glucose 1-phosphate <=> alpha-D-Glucose 6-phosphate (R00959, EC 5.4.2.2). Catalysed by phosphomannomutase / phosphoglucomutase: RZ95_13390.
Step 3: D-Glucose 1-phosphate <=> UDP-glucose. UTP + D-Glucose 1-phosphate <=> Diphosphate + UDP-glucose (R00289, EC 2.7.7.9). Catalysed by UTP--glucose-1-phosphate uridylyltransferase: RZ95_16555.

Further reactions:
UDP-glucose => UDP-glucuronate. UDP-glucose + H2O + 2 NAD+ <=> UDP-glucuronate + 2 NADH + 2 H+ (R00286, EC 1.1.1.22). Catalysed by UDPglucose 6-dehydrogenase: RZ95_02765, RZ95_16550.
D-Mannose 6-phosphate <=> D-Mannose 1-phosphate (R01818, EC 5.4.2.8). Catalysed by phosphomannomutase: RZ95_16530; phosphomannomutase / phosphoglucomutase: RZ95_13390.
UDP-glucose <=> UDP-alpha-D-galactose (R00291, EC 5.1.3.2). Catalysed by UDP-glucose 4-epimerase: RZ95_09195, RZ95_16540.
UDP-N-acetyl-alpha-D-glucosamine <=> UDP-N-acetyl-D-galactosamine (R00418, EC 5.1.3.7). Catalysed by UDP-N-acetylglucosamine/UDP-N-acetyl-alpha-D-glucosaminouronate 4-epimerase: RZ95_16670.
N-Acetyl-D-glucosamine => N-Acetyl-alpha-D-glucosamine 1-phosphate. N-Acetyl-D-glucosamine + ATP <=> N-Acetyl-alpha-D-glucosamine 1-phosphate + ADP (R08968, EC 2.7.1.162, 2.7.1.-). Catalysed by N-acetylmuramate 1-kinase: RZ95_07500.
Chitobiose => N-Acetyl-D-glucosamine. Chitobiose + H2O <=> 2 N-Acetyl-D-glucosamine (R00022, EC 3.2.1.52). Catalysed by beta-N-acetylhexosaminidase: RZ95_14395.
alpha-D-Glucose 6-phosphate <=> beta-D-Fructose 6-phosphate (R02740, EC 5.3.1.9). Catalysed by glucose-6-phosphate isomerase: RZ95_16545.
alpha-D-Glucose 6-phosphate <=> D-Fructose 6-phosphate (R13199, EC 5.3.1.9). Catalysed by glucose-6-phosphate isomerase: RZ95_16545.
D-Glucose 1-phosphate => dTDP-glucose. dTTP + D-Glucose 1-phosphate <=> Diphosphate + dTDP-glucose (R02328, EC 2.7.7.24). Catalysed by glucose-1-phosphate thymidylyltransferase: RZ95_16605.

Modules complete in this genome:
UDP-GlcNAc biosynthesis, prokaryotes, Fru-6P => UDP-GlcNAc (M00909)
UDP-MurNAc biosynthesis, Fru-6P => UDP-MurNAc (M00995)
UDP-MurNAc biosynthesis, anhMurNAc => UDP-MurNAc (M00996)
